One subsystem of AGORA2 Enterococcus faecalis ERR2230129, a genome-scale metabolic model of Enterococcus faecalis ERR2230129, version 2.01: 23 reactions and 17 genes.

reaction | equation | compartment | EC | gene rule | PMID
Carbamoyl-Phosphate Synthase (Glutamine-Hydrolysing) | 2 ATP + L-glutamine + H2O + Bicarbonate → 2 ADP + Carbamoyl phosphate + L-glutamate + 2 H+ + phosphate | cytosol | 6.3.5.5 | ERR2230129.contigs.RAST.CDS.2043 and ERR2230129.contigs.RAST.CDS.2042 | -
aspartate carbamoyltransferase | L-aspartate + Carbamoyl phosphate → N-Carbamoyl-L-aspartate + H+ + phosphate | cytosol | 2.1.3.2 | ERR2230129.contigs.RAST.CDS.2040 | -
Dihydroorotase | (S)-dihydroorotate + H2O ⇌ N-Carbamoyl-L-aspartate + H+ | cytosol | 3.5.2.3 | ERR2230129.contigs.RAST.CDS.2041 | -
CTP Synthase (Glutamine) | ATP + L-glutamine + H2O + UTP → ADP + CTP + L-glutamate + 2 H+ + phosphate | cytosol | 6.3.4.2 | ERR2230129.contigs.RAST.CDS.1860 | -
dihydoorotic acid dehydrogenase (quinone8) | (S)-dihydroorotate + Ubiquinone-8 → Orotate + Ubiquinol-8 | cytosol | 1.3.5.2 | (ERR2230129.contigs.RAST.CDS.2045 or ERR2230129.contigs.RAST.CDS.2657) and ERR2230129.contigs.RAST.CDS.2044 | -
Orotidine-5-phosphate pyrophosphate phosphoribosyltransferase | Orotate + 5-Phospho-alpha-D-ribose 1-diphosphate → Orotidine 5-phosphate + Diphosphate | cytosol | 2.4.2.10 | ERR2230129.contigs.RAST.CDS.2047 | -
Orotidine-5-Phosphate Decarboxylase | H+ + Orotidine 5-phosphate → CO2 + UMP | cytosol | 4.1.1.23 | ERR2230129.contigs.RAST.CDS.2046 | -
dihydroorotic acid (menaquinone-8) | (S)-dihydroorotate + Menaquinone 8 → Menaquinol 8 + Orotate | cytosol | 1.3.5.2 | ERR2230129.contigs.RAST.CDS.2044 and (ERR2230129.contigs.RAST.CDS.2657 or ERR2230129.contigs.RAST.CDS.2045) | -
Uridine Kinase (ATP:Uridine) | ATP + Uridine → ADP + H+ + UMP | cytosol | 2.7.1.213, 2.7.1.48 | ERR2230129.contigs.RAST.CDS.731 | -
cytidine kinase (dCTP:Cytidine) | Cytidine + dCTP → CMP + dCDP + H+ | cytosol | 2.7.1.48 | ERR2230129.contigs.RAST.CDS.731 | -
cytidine kinase (dUTP:Cytidine) | Cytidine + dUTP → CMP + dUDP + H+ | cytosol | 2.7.1.48 | ERR2230129.contigs.RAST.CDS.731 | -
cytidine kinase (dATP:Cytidine) | Cytidine + dATP → CMP + dADP + H+ | cytosol | 2.7.1.48 | ERR2230129.contigs.RAST.CDS.731 | -
cytidine kinase (dGTP:Cytidine) | Cytidine + dGTP → CMP + dGDP + H+ | cytosol | 2.7.1.48 | ERR2230129.contigs.RAST.CDS.731 | -
cytidine kinase (dTTP:Cytidine) | Cytidine + dTTP → CMP + dTDP + H+ | cytosol | 2.7.1.48 | ERR2230129.contigs.RAST.CDS.731 | -
uridine kinase (GTP:Uridine) | GTP + Uridine → GDP + H+ + UMP | cytosol | 2.7.1.48 | ERR2230129.contigs.RAST.CDS.731 | -
uridine kinase (ITP:Uridine) | ITP(3-) + Uridine → H+ + IDP(3-) + UMP | cytosol | 2.7.1.48 | ERR2230129.contigs.RAST.CDS.731 | -
uridine kinase (UTP:Uridine) | Uridine + UTP → H+ + UDP + UMP | cytosol | 2.7.1.48 | ERR2230129.contigs.RAST.CDS.731 | -
uridine kinase (dCTP:Uridine) | dCTP + Uridine → dCDP + H+ + UMP | cytosol | 2.7.1.48 | ERR2230129.contigs.RAST.CDS.731 | -
uridine kinase (dUTP:Uridine) | dUTP + Uridine → dUDP + H+ + UMP | cytosol | 2.7.1.48 | ERR2230129.contigs.RAST.CDS.731 | -
uridine kinase (dATP:Uridine) | dATP + Uridine → dADP + H+ + UMP | cytosol | 2.7.1.48 | ERR2230129.contigs.RAST.CDS.731 | -
uridine kinase (dGTP:Uridine) | dGTP + Uridine → dGDP + H+ + UMP | cytosol | 2.7.1.48 | ERR2230129.contigs.RAST.CDS.731 | -
uridine kinase (dTTP:Uridine) | dTTP + Uridine → dTDP + H+ + UMP | cytosol | 2.7.1.48 | ERR2230129.contigs.RAST.CDS.731 | -
yUMP synthetase | alpha-D-Ribose 5-phosphate + uracil ⇌ H2O + Pseudouridine 5-phosphate | cytosol | 4.2.1.70 | ((ERR2230129.contigs.RAST.CDS.2482 or ERR2230129.contigs.RAST.CDS.2743) and ERR2230129.contigs.RAST.CDS.1700) or unknown genes and ERR2230129.contigs.RAST.CDS.2349 and ERR2230129.contigs.RAST.CDS.2037 and unknown gene and ERR2230129.contigs.RAST.CDS.2208) | -

Subsystem: Pyrimidine synthesis